Chromatin organisation > DNA methylation > RNA-independent DNA methylation > ASI1-AIPP1-EDM2 chromatin silencing regulator complex
Setaria viridis, MapMan bin assignment (PLAZA 5.0)

Identifier: 12.5.2.5
Parent bin: Chromatin organisation > DNA methylation > RNA-independent DNA methylation
Child terms with annotated genes: Chromatin organisation > DNA methylation > RNA-independent DNA methylation > ASI1-AIPP1-EDM2 chromatin silencing regulator complex > component ASI1/IBM2 (1); Chromatin organisation > DNA methylation > RNA-independent DNA methylation > ASI1-AIPP1-EDM2 chromatin silencing regulator complex > component AIPP1/EDM3 (3); Chromatin organisation > DNA methylation > RNA-independent DNA methylation > ASI1-AIPP1-EDM2 chromatin silencing regulator complex > component EDM2 (3)

Chromatin organisation > DNA methylation > RNA-independent DNA methylation > ASI1-AIPP1-EDM2 chromatin silencing regulator complex > component ASI1/IBM2 (1):
LOC117858325

Chromatin organisation > DNA methylation > RNA-independent DNA methylation > ASI1-AIPP1-EDM2 chromatin silencing regulator complex > component AIPP1/EDM3 (3):
- LOC117843578 (uncharacterized LOC117843578)
- LOC117846868 (ASI1-immunoprecipitated protein 1)
- LOC117851370 (ASI1-immunoprecipitated protein 1)

Chromatin organisation > DNA methylation > RNA-independent DNA methylation > ASI1-AIPP1-EDM2 chromatin silencing regulator complex > component EDM2 (3):
LOC117841957, LOC117859694, LOC117862137
